MapMan bin: RNA biosynthesis > RNA polymerase II-dependent transcription > transcription elongation > PAF1C transcription initiation and elongation complex > component ELF7/PAF1
Species: Asparagus officinalis
Database: MapMan bin assignment (PLAZA 5.0)
Identifier: 15.3.5.1.1
Parent bin: RNA biosynthesis > RNA polymerase II-dependent transcription > transcription elongation > PAF1C transcription initiation and elongation complex

Genes assigned to this bin (1):
- evm.TU.AsparagusV1_08.198.V1.1
